Organism: Mycoplasmopsis gallinacea. Proteins placed by automatic annotation (unreviewed entries).

Sub-pathway: 2-dehydro-3-deoxy-D-gluconate from pectin
Step 4 of 5: 5-dehydro-4-deoxy-D-glucuronate isomerase (EC 5.3.1.17). Genes: kduI1 (NCTC10183_00203, A0A449A2L5)
  5-dehydro-4-deoxy-D-glucuronate = 3-deoxy-D-glycero-2,5-hexodiulosonate [RHEA:23896]

Pathway: pectin degradation (glycan metabolism) in Mycoplasmopsis gallinacea.
